L-homocysteine biosynthesis in Candidatus Cryosericum septentrionale

Class: Amino-acid biosynthesis. Proteins placed by automatic annotation (unreviewed entries).

Sub-pathway: L-homocysteine from S-adenosyl-L-homocysteine
Step 1 of 1: adenosylhomocysteinase (EC 3.13.2.1). Genes: SMC1_08320 (A0A398DWD6)
  S-adenosyl-L-homocysteine + H2O = L-homocysteine + adenosine [RHEA:21708]
